GDP-alpha-D-mannose biosynthesis in Lepidopterella palustris CBS 459.81

Class: Nucleotide-sugar biosynthesis. Proteins placed by automatic annotation (unreviewed entries).

Sub-pathway: alpha-D-mannose 1-phosphate from D-fructose 6-phosphate
Step 1 of 2: mannose-6-phosphate isomerase (EC 5.3.1.8). Genes: K432DRAFT_420916 (A0A8E2DWJ3), K432DRAFT_312784 (A0A8E2DX71), K432DRAFT_378686 (A0A8E2JIX4)
  D-mannose 6-phosphate = D-fructose 6-phosphate [RHEA:12356]
Step 2 of 2: phosphomannomutase (EC 5.4.2.8). Genes: K432DRAFT_435733 (A0A8E2E7J1), K432DRAFT_420709 (A0A8E2J8S7)
  alpha-D-mannose 1-phosphate = D-mannose 6-phosphate [RHEA:11140]

Sub-pathway: GDP-alpha-D-mannose from alpha-D-mannose 1-phosphate (GTP route)
Step 1 of 1: mannose-1-phosphate guanylyltransferase (EC 2.7.7.13). Genes: K432DRAFT_393093 (A0A8E2JF59)
  alpha-D-mannose 1-phosphate + GTP + H(+) = GDP-alpha-D-mannose + diphosphate [RHEA:15229]
